RNA biosynthesis > transcriptional regulation > transcription factor (ARR-B)
Punica granatum, MapMan bin assignment (PLAZA 5.0)

Identifier: 15.5.23
Parent bin: RNA biosynthesis > transcriptional regulation

Genes assigned to this bin (7):
- PGR004G0122
- PGR031G0356
- PGR044G2545
- PGR083G1950
- PGR102G2590
- PGR119G0160
- PGR142G0180
